AGORA2 Acidaminococcus intestini RyC MR95: Tryptophan metabolism
Organism: Acidaminococcus intestini RyC MR95
10 reactions and 14 genes.

1. Acetyl Coenzyme A C-Acetyltransferase (ACACT1r), EC 2.3.1.9
   2 Acetyl-CoA ⇌ Acetoacetyl-CoA + CoA  (cytosol)
   Genes: (568816.8.peg.709 or 568816.8.peg.437) or (568816.8.peg.709 or 568816.8.peg.437)
   Rhea 21039; KEGG R00238; MetaNetX MNXR95194

2. anthranilate synthase (ANS), EC 4.1.3.27
   chorismate + L-glutamine → anthranilate + L-glutamate + H+ + Pyruvate  (cytosol)
   Genes: 568816.4.2124_2.peg or 568816.4.2125_1.peg
   MetaNetX MNXR32743

3. anthranilate phosphoribosyltransferase (ANPRT), EC 2.4.2.18
   anthranilate + 5-Phospho-alpha-D-ribose 1-diphosphate → Diphosphate + N-(5-Phospho-D-ribosyl)anthranilate  (cytosol)
   Genes: 568816.4.2123_5.peg
   MetaNetX MNXR68365

4. phosphoribosylanthranilate isomerase (PRAI), EC 5.3.1.24
   N-(5-Phospho-D-ribosyl)anthranilate ⇌ 1-(2-Carboxyphenylamino)-1-deoxy-D-ribulose 5-phosphate  (cytosol)
   Genes: 568816.4.2121_6.peg
   MetaNetX MNXR4422

5. indole-3-glycerol-phosphate synthase (IGPS), EC 4.1.1.48
   1-(2-Carboxyphenylamino)-1-deoxy-D-ribulose 5-phosphate + H+ → C-(3-Indolyl)-glycerol 3-phosphate + CO2 + H2O  (cytosol)
   Genes: 568816.4.2122_9.peg
   MetaNetX MNXR3091

6. tryptophan synthase (indoleglycerol phosphate) (TRPS1), EC 4.2.1.20
   C-(3-Indolyl)-glycerol 3-phosphate + L-serine → Glyceraldehyde 3-phosphate + H2O + L-tryptophan  (cytosol)
   Genes: 568816.4.2119_10.peg or 568816.4.2120_11.peg
   MetaNetX MNXR7565

7. tryptophan transaminase (TRPTA), EC 2.6.1.27
   2-Oxoglutarate + L-tryptophan ⇌ L-glutamate + Indolepyruvate  (cytosol)
   Genes: 568816.4.peg.860

8. tryptophan synthase (indoleglycerol phosphate) (TRPS3), EC 4.1.2.8, 4.2.1.20
   C-(3-Indolyl)-glycerol 3-phosphate → Glyceraldehyde 3-phosphate + Indole  (cytosol)
   Genes: 568816.8.peg.2158 and 568816.8.peg.2159

9. tryptophan synthase (indole) (TRPS2), EC 4.2.1.122, 4.2.1.20
   Indole + L-serine → H2O + L-tryptophan  (cytosol)
   Genes: 568816.8.peg.2158 and 568816.8.peg.2159

10. anthranilate synthase 2 (ANS2), EC 4.1.3.27
   chorismate + Ammonium → anthranilate + H2O + H+ + Pyruvate  (cytosol)
   Genes: 568816.8.peg.2163 and 568816.8.peg.2164
   MetaNetX MNXR81688

Genes: 568816.8.peg.709, 568816.8.peg.437, 568816.4.2123_5.peg, 568816.4.2124_2.peg, 568816.4.2125_1.peg, 568816.8.peg.2163, 568816.8.peg.2164, 568816.4.2122_9.peg, 568816.4.2121_6.peg, 568816.4.2119_10.peg, 568816.4.2120_11.peg, 568816.8.peg.2158, 568816.8.peg.2159, 568816.4.peg.860